# Endocytosis - Rhizobium brockwellii
KEGG pathway rbw04144
Organism: Rhizobium brockwellii (Prokaryotes > Bacteria > Alphaproteobacteria > Rhizobium)
The steps and any description are KEGG's general ones. This genome's genes are matched to them by orthology.
Class: Cellular Processes > Transport and catabolism

[Genes]
  RLCC275e_28125: phospholipase [K01115; EC 3.1.4.4]
